Fatty acid biosynthesis in Tepidanaerobacter acetatoxydans Re1

Class: Lipid metabolism. Proteins placed by automatic annotation (unreviewed entries).

Member: beta-ketoacyl-[acyl-carrier-protein] synthase III (EC 2.3.1.180); branched-chain beta-ketoacyl-[acyl-carrier-protein] synthase (EC 2.3.1.300). Genes: fabHA (TEPIRE1_1297, F4LTK3)
  malonyl-[ACP] + acetyl-CoA + H(+) = 3-oxobutanoyl-[ACP] + CO2 + CoA [RHEA:12080]
  2-methylpropanoyl-CoA + malonyl-[ACP] + H(+) = 4-methyl-3-oxopentanoyl-[ACP] + CO2 + CoA [RHEA:42268]
  3-methylbutanoyl-CoA + malonyl-[ACP] + H(+) = 5-methyl-3-oxohexanoyl-[ACP] + CO2 + CoA [RHEA:42272]
  (2S)-2-methylbutanoyl-CoA + malonyl-[ACP] + H(+) = (4S)-4-methyl-3-oxohexanoyl-[ACP] + CO2 + CoA [RHEA:42276]
Member: 3-oxoacyl-[acyl-carrier-protein] reductase (EC 1.1.1.100). Genes: fabG (TEPIRE1_1300, F4LTK6)
  a (3R)-hydroxyacyl-[ACP] + NADP(+) = a 3-oxoacyl-[ACP] + NADPH + H(+) [RHEA:17397]
Member: beta-ketoacyl-[acyl-carrier-protein] synthase I (EC 2.3.1.41); beta-ketoacyl-[acyl-carrier-protein] synthase II (EC 2.3.1.179). Genes: fabF (TEPIRE1_1302, F4LTK8)
  a fatty acyl-[ACP] + malonyl-[ACP] + H(+) = a 3-oxoacyl-[ACP] + holo-[ACP] + CO2 [RHEA:22836]
  (9Z)-hexadecenoyl-[ACP] + malonyl-[ACP] + H(+) = 3-oxo-(11Z)-octadecenoyl-[ACP] + holo-[ACP] + CO2 [RHEA:55040]
Other members. Genes: acpA (TEPIRE1_1301, F4LTK7)
